Organism: Egicoccus halophilus. Proteins placed by automatic annotation (unreviewed entries).

Member: beta-ketoacyl-[acyl-carrier-protein] synthase III (EC 2.3.1.180). Genes: fabH3 (GCM10011354_18170, A0A8J3EXQ9)
  malonyl-[ACP] + acetyl-CoA + H(+) = 3-oxobutanoyl-[ACP] + CO2 + CoA [RHEA:12080]
Member: beta-ketoacyl-[acyl-carrier-protein] synthase I (EC 2.3.1.41); beta-ketoacyl-[acyl-carrier-protein] synthase II (EC 2.3.1.179). Genes: GCM10011354_18200 (A0A8J3AA84)
  a fatty acyl-[ACP] + malonyl-[ACP] + H(+) = a 3-oxoacyl-[ACP] + holo-[ACP] + CO2 [RHEA:22836]
  (9Z)-hexadecenoyl-[ACP] + malonyl-[ACP] + H(+) = 3-oxo-(11Z)-octadecenoyl-[ACP] + holo-[ACP] + CO2 [RHEA:55040]
Other members. Genes: acpP (GCM10011354_18190, A0A8J3AAH2)

Pathway: fatty acid biosynthesis (lipid metabolism) in Egicoccus halophilus.
